# Cell cycle organisation > cytokinesis > cell-plate formation > SNARE cell-plate vesicle fusion complex > Qc-SNARE component SYP71

Organism: Setaria viridis
Source: MapMan bin assignment (PLAZA 5.0)

Genes assigned to this bin (2):
- LOC117849495 (syntaxin-71)
- Sevir.2G191201

Identifier: 13.4.2.3.3
Parent bin: Cell cycle organisation > cytokinesis > cell-plate formation > SNARE cell-plate vesicle fusion complex
